Organism: Physcomitrium patens
Source: MapMan bin assignment (PLAZA 5.0)

NADPH:cytochrome reductase (4):
LOC112273395, LOC112277037, LOC112286001, LOC112291798

MapMan bin: Cell wall organisation > lignin > monolignol biosynthesis > Cyt-P450 hydroxylase electron supply
Identifier: 21.6.1.10
Parent bin: Cell wall organisation > lignin > monolignol biosynthesis
Child terms with annotated genes: Cell wall organisation > lignin > monolignol biosynthesis > Cyt-P450 hydroxylase electron supply > NADPH:cytochrome P450 reductase (CPR) (4)
